# Two-component system - Streptococcus mitis
KEGG pathway smb02020
Organism: Streptococcus mitis (Prokaryotes > Bacteria > Bacilli > Streptococcus)
Projected from a reference pathway through KEGG orthologs, so not all of it need apply to this organism.
Class: Environmental Information Processing > Signal transduction

[Interactions and regulation (reference wiring, genes placed by orthology)]
  Bacitracin/Ramoplanin A2/Vancomycin is linked to smi_1742 [liaS] (relation type not given).
  smi_1742 [liaS] activates smi_1741 [liaR] by phosphorylation.
  smi_1741 [liaR] induces expression of smi_1742 [liaS] and smi_1741 [liaR].
  smi_0258 [desK] activates smi_0259 [desR] by phosphorylation.
  smi_1176 [vicK] activates smi_1177 [vicR] by phosphorylation.
  smi_1458 [salK] activates smi_1457 [salR] by phosphorylation.
  Bacitracin is linked to smi_1075 [braE] (relation type not given).
  smi_0093 [saeS] activates smi_0092 [saeR] by phosphorylation.
  ciaH inhibits ciaR.
  ciaR induces expression of ciaR and ciaH.
  smi_0309 [nisK] activates smi_0308 [nisR] by phosphorylation.
  smi_0308 [nisR] induces expression of smi_0309 [nisK] and smi_0308 [nisR].
  spiH activates spiR2 by phosphorylation.
  comC is linked to comD/smi_0058 [comD] via CSP.
  comD/smi_0058 [comD] activates comE/smi_0059 [comE] by phosphorylation.
  comE/smi_0059 [comE] induces expression of comA, comB, comC, comD/smi_0058 [comD], comE/smi_0059 [comE] and comX1/comX2.
  smi_1484 [yesM]/smi_1938 [yesM] activates smi_1937 [yesN] by phosphorylation.
  smi_1075 [braE] activates smi_0650 [braS].
  smi_0650 [braS] activates smi_0649 [braR] by phosphorylation.
  smi_0649 [braR] induces expression of smi_1075 [braE].

[Genes]
  smi_0009: conserved hypothetical protein [K01467; EC 3.5.2.6]
  glnA (smi_0349): glutamine synthetase type 1 [K01915; EC 6.3.1.2]
  pstS (smi_0732): phosphate transport system substrate-binding protein [K02040]
  dnaA (smi_0001): chromosomal replication initiator protein [K02313]
  dltA (smi_2031): D-alanine:Dcp ligase Dcl [K03367; EC 6.1.1.13]
  dltB (smi_2030): membrane protein involved in D-alanine export [K03739]
  dltD (smi_2028): D-alanine transfer protein [K03740]
  smi_0684: nitrogen regulatory protein P-II 1 [K04751]
  htrA (smi_2088): serine protease [K04771; EC 3.4.21.107]
  vanYb (smi_1571): carboxypeptidase [K07260; EC 3.4.17.14]
  smi_1176: histidine kinase [K07652; EC 2.7.13.3]
  smi_1177: two-component system, OmpR family, response regulator VicR [K07668]
  smi_0259: two-component system, NarL family, response regulator DesR [K07693]
  spiH (smi_0366): histidine kinase [K07706; EC 2.7.13.3]
  spiR2 (smi_0365): two-component system, LytTR family, response regulator AgrA [K07707]
  smi_1484: histidine kinase [K07718; EC 2.7.13.3]
  smi_1938: histidine kinase [K07718; EC 2.7.13.3]
  smi_1937: two-component system, response regulator YesN [K07720]
  smi_0258: histidine kinase [K07778; EC 2.7.13.3]
  smi_0093: histidine kinase [K10681; EC 2.7.13.3]
  smi_0092: two-component system, OmpR family, response regulator SaeR [K10682]
  smi_1742: histidine kinase [K11617; EC 2.7.13.3]
  smi_1741: two-component system, NarL family, response regulator LiaR [K11618]
  comA (smi_0064): ATP-binding cassette, subfamily C, bacterial, competence factor transporting protein [K12292; EC 3.4.22.-]
  comB (smi_0065): competence factor transport accessory protein ComB [K12293]
  smi_0058: histidine kinase [K12294; EC 2.7.13.3]
  comD (smi_2084): histidine kinase [K12294; EC 2.7.13.3]
  smi_0059: two-component system, LytTR family, response regulator ComE [K12295]
  comE (smi_2083): two-component system, LytTR family, response regulator ComE [K12295]
  comX1 (smi_0013): competence protein ComX [K12296]
  comX2 (smi_0239): competence protein ComX [K12296]
  comC (smi_2085): competence-stimulating peptide [K12415]
  dltC (smi_2029): D-alanyl carrier protein DCP [K14188; EC 6.1.1.13]
  ciaH (smi_0852): histidine kinase [K14982; EC 2.7.13.3]
  ciaR (smi_0851): two-component system, OmpR family, response regulator CiaR [K14983]
  smi_1458: two-component system, NarL family, secretion system sensor histidine kinase SalK [K14988]
  smi_1457: two-component system, NarL family, secretion system response regulator SalR [K14989]
  smi_0650: histidine kinase [K19081; EC 2.7.13.3]
  smi_0649: two-component system, OmpR family, response regulator protein BraR/BceR [K19082]
  smi_1075: bacitracin transport system permease protein [K19084]
  smi_0309: histidine kinase [K20487; EC 2.7.13.3]
  smi_0308: two-component system, OmpR family, lantibiotic biosynthesis response regulator NisR/SpaR [K20488]
  smi_0229: conserved hypothetical protein [K25307; EC 3.1.3.48]
